Pathway: Sesquiterpenoid and triterpenoid biosynthesis - Spirillospora sp. NBC_01491
KEGG pathway spiq00909
Organism: Spirillospora sp. NBC_01491 (Prokaryotes > Bacteria > Actinomycetota > Spirillospora)
The steps and any description are KEGG's general ones. This genome's genes are matched to them by orthology.
Class: Metabolism > Metabolism of terpenoids and polyketides

Reactions
Squalene <=> Diploptene (R07322, EC 5.4.99.17). Catalysed by squalene-hopene/tetraprenyl-beta-curcumene cyclase: shc (OHA34_11220).
Squalene => Diplopterol. Squalene + H2O <=> Diplopterol (R07323, EC 4.2.1.129). Catalysed by squalene-hopene/tetraprenyl-beta-curcumene cyclase: shc.
trans,trans-Farnesyl diphosphate => (1E,4S,5E,7R)-Germacra-1(10),5-dien-11-ol. trans,trans-Farnesyl diphosphate + H2O <=> (1E,4S,5E,7R)-Germacra-1(10),5-dien-11-ol + Diphosphate (R07647, EC 4.2.3.22). Catalysed by germacradienol/geosmin synthase: OHA34_15550, OHA34_15730.
(1E,4S,5E,7R)-Germacra-1(10),5-dien-11-ol => Geosmin. (1E,4S,5E,7R)-Germacra-1(10),5-dien-11-ol + H2O <=> Geosmin + Acetone (R09487, EC 4.1.99.16). Catalysed by germacradienol/geosmin synthase: OHA34_15550, OHA34_15730.
trans,trans-Farnesyl diphosphate => (-)-Germacrene D. trans,trans-Farnesyl diphosphate <=> (-)-Germacrene D + Diphosphate (R07648, EC 4.2.3.75). Catalysed by germacradienol/geosmin synthase: OHA34_15550, OHA34_15730.
